# Polycomb repressive complex - Aricia agestis (brown argus)
KEGG pathway aage03083
Organism: Aricia agestis (brown argus) (Eukaryotes > Animals > Insects > Lepidoptera)
Derived from the reference map by orthology, which does not show that the pathway is active here.
Class: Genetic Information Processing > Chromosome

[Genes]
  E(z) (121739447): histone-lysine N-methyltransferase E(z) isoform X1 [K11430; EC 2.1.1.356]
  escl (121740276): polycomb protein EED-like isoform X1 [K11462]
  Su(z)12 (121738660): polycomb protein suz12-B [K11463]
  Caf1-55 (121735374): chromatin assembly factor 1 p55 subunit [K10752]
  Pcl (121729653): metal-response element-binding transcription factor 2 isoform X1 [K11485]
  calypso (121733254): ubiquitin carboxyl-terminal hydrolase calypso [K08588; EC 3.4.19.12]
  Asx (121731042): putative Polycomb group protein ASXL3 [K11471]
  sxc (121733959): UDP-N-acetylglucosamine--peptide N-acetylglucosaminyltransferase 110 kDa subunit [K09667; EC 2.4.1.255]
  121738649: UDP-N-acetylglucosamine--peptide N-acetylglucosaminyltransferase 110 kDa subunit-like [K09667; EC 2.4.1.255]
  Hcf (121726664): host cell factor 1-like [K14966]
  PHO (121727021): transcriptional repressor protein YY1-like isoform X1 [K09201]
  121727488: uncharacterized protein LOC121727488 isoform X1 [K23219]
  FoxK (121732498): forkhead box protein K1 isoform X1 [K09404]
  Sce (121732504): E3 ubiquitin-protein ligase RING1 [K10695; EC 2.3.2.27]
  Pc (121731952): polycomb group protein Pc [K11454]
  PH (121738563): mediator of RNA polymerase II transcription subunit 15-like isoform X1 [K11456]
  Scm (121733879): polycomb protein Scm [K11461]
  121735936: polycomb protein Sfmbt-like [K26269]
  121726096: aurora kinase B-like [K11479; EC 2.7.11.1]
  aurB (121736021): aurora kinase B-like [K11479; EC 2.7.11.1]
  eff (121740002): ubiquitin-conjugating enzyme E2-17 kDa [K06689; EC 2.3.2.23]
  Usp16-45 (121735218): ubiquitin carboxyl-terminal hydrolase 16 isoform X1 [K11844; EC 3.4.19.12]
  RYBP (121728270): YY1-associated factor 2 [K11468]
  Kdm2 (121727660): jmjC domain-containing histone demethylation protein 1 isoform X1 [K10276; EC 1.14.11.27]
  121726858: uncharacterized protein LOC121726858 [K23215]
  SkpA (121728713): S-phase kinase-associated protein 1 [K03094]
  121732644: ubiquitin carboxyl-terminal hydrolase 7-like isoform X1 [K11838; EC 3.4.19.12]
  Usp7 (121732822): ubiquitin carboxyl-terminal hydrolase 7 isoform X1 [K11838; EC 3.4.19.12]
  l(3)73Ah (121736271): polycomb group RING finger protein 3 [K11488]
  wap (121736993): DDB1- and CUL4-associated factor 7 [K11805]
  121733861: testis-expressed protein 10 [K14827]
  121729122: CREB-binding protein-like [K04498; EC 2.3.1.48]
  Dp (121733013): transcription factor Dp-1 [K04683]
  Max (121726634): protein max [K04453]
  l(3)mbt (121731934): uncharacterized protein LOC121731934 isoform X1 [K24387]
  121740428: chromobox protein homolog 1-like [K11586]
  wds (121729635): WD repeat-containing protein 5 [K14963]
  HDAC1 (121739011): histone deacetylase HDAC1 [K06067; EC 3.5.1.98]
